(R)-pantothenate biosynthesis in Paracoccus subflavus

Class: Cofactor biosynthesis. Proteins placed by automatic annotation (unreviewed entries).

Sub-pathway: (R)-pantoate from 3-methyl-2-oxobutanoate
Step 1 of 2: 3-methyl-2-oxobutanoate hydroxymethyltransferase (EC 2.1.2.11). Genes: panB (EYE42_01720, A0A4V2JCT1)
  (6R)-5,10-methylene-5,6,7,8-tetrahydrofolate + 3-methyl-2-oxobutanoate + H2O = 2-dehydropantoate + (6S)-5,6,7,8-tetrahydrofolate [RHEA:11824]

Sub-pathway: (R)-pantothenate from (R)-pantoate and beta-alanine
Step 1 of 1: pantoate--beta-alanine ligase (AMP-forming) (EC 6.3.2.1). Genes: panC (EYE42_01715, A0A4Q9G751)
  (R)-pantoate + beta-alanine + ATP = (R)-pantothenate + AMP + diphosphate + H(+) [RHEA:10912]
